Pathway: Biotin metabolism - Anaerococcus obesiensis
KEGG pathway aob00780
Organism: Anaerococcus obesiensis (Prokaryotes > Bacteria > other Bacillota > Anaerococcus)
The steps and any description are KEGG's general ones. This genome's genes are matched to them by orthology.
Class: Metabolism > Metabolism of cofactors and vitamins

Biotin (vitamin H or vitamin B7) is the essential cofactor of biotin-dependent carboxylases, such as pyruvate carboxylase and acetyl-CoA carboxylase. Mammals cannot synthesize biotin, while in bacteria, fungi, and plants it is synthesized from pimelate thioester through different pathways. In E. coli and many organisms, pimelate thioester is derived from malonyl-ACP. The pathway starts with the methylation to malonyl-ACP methyl ester, followed by the fatty acid chain elongation cycle to form pimeloyl-ACP methyl ester, which is then demethylated to form pimeloyl-ACP. Pimeloyl-ACP is converted to biotin through the final four steps in the biotin bicyclic ring assembly, which are conserved among biotin-producing organisms. In B. subtilis, biotin is derived from pimeloyl-ACP formed by oxidative cleavage of long-chain acyl-ACPs. Some bacteria synthesize biotin from pimeloyl-CoA derived from pimelate. Biotin is covalently attached to biotin-dependent carboxylase by biotin protein ligase, also known as holocarboxylase synthase in mammals, to form an active holocarboxylase. After degradation of the biotinylated carboxylase into biocytin, it is further degraded by biotinidase to release free biotin, which is recycled in holocarboxylase synthesis. Biotin is catabolized by beta-oxidation of the valeric acid side chain or oxidation of sulfur in the heterocyclic ring.

Reactions:
- 3-Ketoglutaryl-[acp] methyl ester => 3-Hydroxyglutaryl-[acp] methyl ester. 3-Ketoglutaryl-[acp] methyl ester + NADPH + H+ <=> 3-Hydroxyglutaryl-[acp] methyl ester + NADP+ (R10116, EC 1.1.1.100). Catalysed by 3-oxoacyl-[acyl-carrier protein] reductase: fabG (I6H46_05565).
- 3-Ketopimeloyl-[acp] methyl ester => 3-Hydroxypimeloyl-[acp] methyl ester. 3-Ketopimeloyl-[acp] methyl ester + NADPH + H+ <=> 3-Hydroxypimeloyl-[acp] methyl ester + NADP+ (R10120, EC 1.1.1.100). Catalysed by 3-oxoacyl-[acyl-carrier protein] reductase: fabG.
- Dethiobiotin => Biotin. Dethiobiotin + Sulfur donor + 2 S-Adenosyl-L-methionine + 2 e- + 2 H+ <=> Biotin + 2 L-Methionine + 2 5'-Deoxyadenosine (R01078, EC 2.8.1.6). Catalysed by biotin synthase: hydE (I6H46_04895).
